# Phenylalanine, tyrosine and tryptophan biosynthesis - Sphingomonas taxi
KEGG pathway stax00400
Organism: Sphingomonas taxi (Prokaryotes > Bacteria > Alphaproteobacteria > Sphingomonas)
Genes are placed on KEGG's reference pathway by orthology. The organism may not use every step.
Class: Metabolism > Amino acid metabolism

Shikimate pathway, phosphoenolpyruvate + erythrose-4P => chorismate (module M00022, complete in this genome):
Step 1: Phosphoenolpyruvate + D-Erythrose 4-phosphate => 2-Dehydro-3-deoxy-D-arabino-heptonate 7-phosphate. Phosphoenolpyruvate + D-Erythrose 4-phosphate + H2O <=> 2-Dehydro-3-deoxy-D-arabino-heptonate 7-phosphate + Orthophosphate (R01826, EC 2.5.1.54). Catalysed by 3-deoxy-7-phosphoheptulonate synthase: MC45_05380.
Step 2: 2-Dehydro-3-deoxy-D-arabino-heptonate 7-phosphate => 3-Dehydroquinate. 2-Dehydro-3-deoxy-D-arabino-heptonate 7-phosphate <=> 3-Dehydroquinate + Orthophosphate (R03083, EC 4.2.3.4). Catalysed by 3-dehydroquinate synthase: MC45_02270.
Step 3: 3-Dehydroquinate <=> 3-Dehydroshikimate. 3-Dehydroquinate <=> 3-Dehydroshikimate + H2O (R03084, EC 4.2.1.10). Catalysed by 3-dehydroquinate dehydratase II: MC45_05725.
Step 4: 3-Dehydroshikimate <=> Shikimate. Shikimate + NADP+ <=> 3-Dehydroshikimate + NADPH + H+ (R02413, EC 1.1.1.25). Catalysed by shikimate dehydrogenase: MC45_14535.
Step 5: Shikimate => Shikimate 3-phosphate. ATP + Shikimate <=> ADP + Shikimate 3-phosphate (R02412, EC 2.7.1.71). Catalysed by shikimate kinase: MC45_02275.
Step 6: Shikimate 3-phosphate <=> 5-O-(1-Carboxyvinyl)-3-phosphoshikimate. Phosphoenolpyruvate + Shikimate 3-phosphate <=> Orthophosphate + 5-O-(1-Carboxyvinyl)-3-phosphoshikimate (R03460, EC 2.5.1.19). Catalysed by 3-phosphoshikimate 1-carboxyvinyltransferase: MC45_10500.
Step 7: 5-O-(1-Carboxyvinyl)-3-phosphoshikimate => Chorismate. 5-O-(1-Carboxyvinyl)-3-phosphoshikimate <=> Chorismate + Orthophosphate (R01714, EC 4.2.3.5). Catalysed by chorismate synthase: MC45_10405.

Tryptophan biosynthesis, chorismate => tryptophan (module M00023, complete in this genome):
Step 1: Chorismate => Anthranilate. Chorismate + Ammonia <=> Anthranilate + Pyruvate + H2O (R00985, EC 4.1.3.27). Catalysed by anthranilate synthase component I: MC45_04860; anthranilate synthase component II: MC45_04870. Alternatively: Chorismate + L-Glutamine <=> Anthranilate + Pyruvate + L-Glutamate (R00986, EC 4.1.3.27). Catalysed by anthranilate synthase component I: MC45_04860; anthranilate synthase component II: MC45_04870.
Step 2: Anthranilate <=> N-(5-Phospho-D-ribosyl)anthranilate. N-(5-Phospho-D-ribosyl)anthranilate + Diphosphate <=> Anthranilate + 5-Phospho-alpha-D-ribose 1-diphosphate (R01073, EC 2.4.2.18). Catalysed by anthranilate phosphoribosyltransferase: MC45_04875.
Step 3: N-(5-Phospho-D-ribosyl)anthranilate <=> 1-(2-Carboxyphenylamino)-1-deoxy-D-ribulose 5-phosphate (R03509, EC 5.3.1.24). Catalysed by phosphoribosylanthranilate isomerase: MC45_03620.
Step 4: 1-(2-Carboxyphenylamino)-1-deoxy-D-ribulose 5-phosphate <=> Indoleglycerol phosphate. 1-(2-Carboxyphenylamino)-1-deoxy-D-ribulose 5-phosphate <=> Indoleglycerol phosphate + CO2 + H2O (R03508, EC 4.1.1.48). Catalysed by indole-3-glycerol phosphate synthase: MC45_04880.
Step 5: Indoleglycerol phosphate <=> L-Tryptophan. L-Serine + Indoleglycerol phosphate <=> L-Tryptophan + D-Glyceraldehyde 3-phosphate + H2O (R02722, EC 4.2.1.20). Catalysed by tryptophan synthase alpha chain: trpA (MC45_03630); tryptophan synthase beta chain: MC45_03625.

Phenylalanine biosynthesis, chorismate => phenylpyruvate => phenylalanine (module M00024, partly present):
Step 1: Chorismate <=> Prephenate (R01715, EC 5.4.99.5). Catalysed by chorismate mutase: MC45_09755.
Step 2: Prephenate => Phenylpyruvate. Prephenate <=> Phenylpyruvate + H2O + CO2 (R01373, EC 4.2.1.51). Catalysed by prephenate dehydratase: MC45_10450.
Step 3: Phenylpyruvate <=> L-Phenylalanine. L-Phenylalanine + 2-Oxoglutarate <=> Phenylpyruvate + L-Glutamate (R00694, EC 2.6.1.1, 2.6.1.9). Catalysed by aspartate aminotransferase: MC45_08055; histidinol-phosphate aminotransferase: MC45_14295.

Further reactions:
* Prephenate <=> 3-(4-Hydroxyphenyl)pyruvate. Prephenate + NAD+ <=> 3-(4-Hydroxyphenyl)pyruvate + CO2 + NADH + H+ (R01728, EC 1.3.1.12). Catalysed by cyclohexadieny/prephenate dehydrogenase: MC45_14300.
* 3-(4-Hydroxyphenyl)pyruvate <=> L-Tyrosine. L-Tyrosine + 2-Oxoglutarate <=> 3-(4-Hydroxyphenyl)pyruvate + L-Glutamate (R00734, EC 2.6.1.1, 2.6.1.9). Catalysed by aspartate aminotransferase: MC45_08055; histidinol-phosphate aminotransferase: MC45_14295.
* L-Arogenate => L-Tyrosine. L-Arogenate + NAD+ <=> L-Tyrosine + CO2 + NADH + H+ (R00732, EC 1.3.1.43). Catalysed by cyclohexadieny/prephenate dehydrogenase: MC45_14300.
* L-Arogenate => L-Phenylalanine. L-Arogenate <=> L-Phenylalanine + H2O + CO2 (R00691, EC 4.2.1.51). Catalysed by prephenate dehydratase: MC45_10450.
* Indoleglycerol phosphate <=> Indole. Indoleglycerol phosphate <=> Indole + D-Glyceraldehyde 3-phosphate (R02340, EC 4.2.1.20). Catalysed by tryptophan synthase alpha chain: trpA; tryptophan synthase beta chain: MC45_03625.
* Indole => L-Tryptophan. L-Serine + Indole <=> L-Tryptophan + H2O (R00674, EC 4.2.1.20). Catalysed by tryptophan synthase alpha chain: trpA; tryptophan synthase beta chain: MC45_03625.
* L-Phenylalanine => L-Tyrosine. Tetrahydrobiopterin + L-Phenylalanine + Oxygen <=> Dihydrobiopterin + L-Tyrosine + H2O (R01795, EC 1.14.16.1). Catalysed by phenylalanine-4-hydroxylase: MC45_11045.

Modules complete in this genome:
* Shikimate pathway, phosphoenolpyruvate + erythrose-4P => chorismate (M00022)
* Tryptophan biosynthesis, chorismate => tryptophan (M00023)
